KBase model GCF_000520015.2: genome-scale metabolic model of Chania multitudinisentens RB-25

The model has 1482 reactions, 1250 metabolites and 1108 genes. Metabolites by compartment: cytosol 1110, extracellular space 140.
The model file names no subsystems; reactions are grouped by the subsystem or pathway that their identifiers have in BiGG, VMH, KEGG or MetaCyc, so a group may be only a fragment of its pathway.

Subsystems (reactions, genes):
- Reactions with no subsystem: 214, 217
- Exchange and demand reactions: 143, 0
- Glycerophospholipid metabolism: 111, 22
- Transport: 83, 86
- Purine metabolism: 67, 51
- Pyrimidine metabolism: 62, 40
- Transport, Inner Membrane: 62, 116
- Arginine and proline metabolism: 35, 34
- Glycine, serine and threonine metabolism: 26, 29
- Cysteine and methionine metabolism: 24, 22
- Glycolysis / Gluconeogenesis: 24, 41
- Porphyrin and chlorophyll metabolism: 22, 14
- Fatty acid biosynthesis: 21, 25
- Oxidative Phosphorylation: 19, 44
- Pentose phosphate pathway: 19, 33
- Phenylalanine, tyrosine and tryptophan biosynthesis: 19, 23
- Pentose and glucuronate interconversions: 18, 22
- Ubiquinone and other terpenoid-quinone biosynthesis: 18, 21
- Lipopolysaccharide biosynthesis: 18, 14
- Fatty acid elongation: 17, 11
- Alanine, aspartate and glutamate metabolism: 17, 24
- Histidine metabolism: 16, 16
- Nicotinate and nicotinamide metabolism: 16, 16
- Folate biosynthesis: 15, 15
- Inorganic Ion Transport and Metabolism: 14, 24
- Pyruvate metabolism: 14, 18
- Vitamin B6 metabolism: 12, 9
- Pantothenate and CoA biosynthesis: 12, 10
- Terpenoid backbone biosynthesis: 12, 8
- Amino sugar and nucleotide sugar metabolism: 12, 17
- Citrate cycle (TCA cycle): 11, 11
- Fructose and mannose metabolism: 11, 12
- Glyoxylate and dicarboxylate metabolism: 11, 21
- Propanoate metabolism: 10, 10
- Tyrosine metabolism: 10, 9
- Lipopolysaccharide Biosynthesis / Recycling: 10, 2
- Starch and sucrose metabolism: 9, 9
- Riboflavin metabolism: 9, 6
- Valine, leucine and isoleucine biosynthesis: 9, 7
- Lysine biosynthesis: 9, 7
- Valine, leucine and isoleucine degradation: 8, 13
- Benzoate degradation: 8, 13
- Peptidoglycan biosynthesis: 7, 4
- Phenylalanine metabolism: 7, 12
- Alternate Carbon Metabolism: 7, 6
- Thiamine metabolism: 7, 6
- One carbon pool by folate: 7, 5
- Galactose metabolism: 7, 13
- Glutathione metabolism: 6, 12
- Cofactor and Prosthetic Group Biosynthesis: 6, 7
- beta-Alanine metabolism: 6, 10
- Streptomycin biosynthesis: 6, 6
- Ascorbate and aldarate metabolism: 5, 3
- Inositol phosphate metabolism: 5, 4
- Sulfur metabolism: 5, 5
- Transport, extracellular: 4, 4
- Fatty Acid Degradation: 4, 11
- Tryptophan metabolism: 4, 3
- Lysine degradation: 4, 3
- Nitrogen metabolism: 4, 5
- Biotin metabolism: 4, 5
- Glycerolipid metabolism: 4, 12
- Methane metabolism: 3, 5
- Transport, Outer Membrane Porin: 3, 6
- superpathway of chorismate metabolism: 3, 2
- D-Glutamine and D-glutamate metabolism: 3, 3
- Biosynthesis of siderophore group nonribosomal peptides: 2, 3
- Cysteine Metabolism: 2, 4
- glycerol-3-phosphate to cytochrome bo oxidase electron transfer: 2, 3
- Lipid A-core biosynthesis (E. coli K-12): 2, 2
- Taurine and hypotaurine metabolism: 2, 2
- Transport, Vacuolar: 2, 2
- catechol degradation to beta-ketoadipate: 2, 2
- Carbon fixation in photosynthetic organisms: 2, 6
- Aminobenzoate degradation: 2, 5
- Butanoate metabolism: 2, 3
- Citric Acid Cycle: 2, 8
- adenosylcobalamin biosynthesis II (aerobic): 2, 1
- D-Alanine metabolism: 2, 3
- aerobic respiration I (cytochrome c): 2, 10
- Synthesis and degradation of ketone bodies: 2, 5
- long-chain fatty acid activation: 2, 2
- Valine, leucine, and isoleucine metabolism: 2, 3
- S-adenosyl-L-methionine cycle I: 1, 1
- superpathway of (Kdo)2-lipid A biosynthesis: 1, 1
- (aminomethyl)phosphonate degradation: 1, 1
- Methionine Metabolism: 1, 1
- spermine and spermidine degradation I: 1, 1
- Purine and Pyrimidine Biosynthesis: 1, 1
- Naphthalene degradation: 1, 1
- Cyanoamino acid metabolism: 1, 1
- glycerol degradation I: 1, 1
- Butirosin and neomycin biosynthesis: 1, 1
- Teichoic acid biosynthesis: 1, 1
- superpathway of phospholipid biosynthesis I (bacteria): 1, 3
- Peptidoglycan Metabolism: 1, 1
- 1,3-propanediol biosynthesis (engineered): 1, 1
- Lipoic acid metabolism: 1, 1
- superoxide radicals degradation: 1, 3
- glucose and glucose-1-phosphate degradation: 1, 1
- Polyketide sugar unit biosynthesis: 1, 1
- Oxidoreduction of electron transfer metabolites: 1, 13
- rubber biosynthesis: 1, 1
- Alanine and Aspartate Metabolism: 1, 1
- glycerol degradation V: 1, 3
- heterolactic fermentation: 1, 1
- ATP biosynthesis: 1, 6
- Carbohydrates and related molecules: 1, 2
- superpathway of methylglyoxal degradation: 1, 2
- ophiobolin F biosynthesis: 1, 1
- enterobacterial common antigen biosynthesis: 1, 2
- Quinone Biosynthesis: 1, 1
- Selenocompound metabolism: 1, 1
- Methionine and cysteine metabolism: 1, 1
- Carbon fixation pathways in prokaryotes: 1, 8
- superpathway of cytosolic glycolysis (plants), pyruvate dehydrogenase and TCA cycle: 1, 2
- Channel-type facilitator: 1, 2
- Styrene degradation: 1, 1
- Inositol Metabolism: 1, 1
- Nucleotide Metabolism: 1, 1
- arsenic detoxification (mammals): 1, 1
- superpathway of histidine, purine, and pyrimidine biosynthesis: 1, 1
- Respiration: 1, 1
- sedoheptulose bisphosphate bypass: 1, 1
- pyruvate fermentation to ethanol II: 1, 1
- superpathway of purine nucleotides de novo biosynthesis II: 1, 1
- pentose phosphate pathway (oxidative branch) I: 1, 1
- Transport, periplasmatic: 1, 5
- Fatty acid activation: 1, 2
- Lipids: 1, 0
- L-lysine biosynthesis I: 1, 0
- L-leucine degradation I: 1, 0
- Fatty acid synthesis: 1, 0

Biomass reaction GramNegativeBiomass auto biomass: 35.5403 H2O + 40.1102 ATP + 0.00309647 NAD + 0.00309647 NADP + 0.00309647 CoA + 0.00309647 FAD + 0.00309647 Pyridoxal phosphate + 0.00309647 S-Adenosyl-L-methionine + 0.219088 L-Glutamate + 0.00309647 Heme + 0.00309647 Mn2+ + 0.50987 Glycine + 0.00309647 Zn2+ + 0.427934 L-Alanine + 0.135407 GTP + 0.285438 L-Lysine + 0.200831 L-Aspartate + 0.00309647 GSH + 0.00309647 Sulfate + 0.246697 L-Arginine + 0.0841036 CTP + 0.219088 L-Glutamine + 0.179456 L-Serine + 0.00309647 TPP + 0.00309647 Cu2+ + 0.127801 L-Methionine + 0.0908319 UTP + 0.00309647 Ca2+ + 0.0472019 L-Tryptophan + 0.154519 L-Phenylalanine + 0.120677 L-Tyrosine + 0.0761465 L-Cysteine + 0.00309647 Tetrahydrofolate + 0.00309647 Cl- + 0.375389 L-Leucine + 0.0157322 dATP + 0.00309647 Putrescine + 0.0792636 L-Histidine + 0.184355 L-Proline + 0.200831 L-Asparagine + 0.00309647 Co2+ + 0.352233 L-Valine + 0.211073 L-Threonine + 0.00309647 Calomide + 0.00309647 10-Formyltetrahydrofolate + 0.00309647 K+ + 0.00309647 Riboflavin + 0.0163089 dGTP + 0.00309647 Mg + 0.00309647 Spermidine + 0.241799 L-Isoleucine + 0.00309647 5-Methyltetrahydrofolate + 0.0163089 dCTP + 0.0157322 TTP + 0.00309647 Siroheme + 0.0250106 Bactoprenyl diphosphate + 0.00309647 Fe2+ + 0.00309647 fe3 + 0.00309647 ACP + 0.00309647 2-Demethylmenaquinone 8 + 0.0250106 core oligosaccharide lipid A + 0.00309647 Menaquinone 8 + 0.010648 phosphatidylethanolamine dioctadecanoyl + 0.010648 Phosphatidylglycerol dioctadecanoyl + 0.00309647 Ubiquinone-8 + 0.0250106 Peptidoglycan polymer (n subunits) + 0.010648 Diisoheptadecanoylphosphatidylethanolamine + 0.010648 Dianteisoheptadecanoylphosphatidylethanolamine + 0.010648 Diisoheptadecanoylphosphatidylglycerol + 0.010648 Dianteisoheptadecanoylphosphatidylglycerol + 0.010648 Stearoylcardiolipin (B. subtilis) + 0.010648 Isoheptadecanoylcardiolipin (B. subtilis) + 0.010648 Anteisoheptadecanoylcardiolipin (B. subtilis) + Protein biosynthesis + DNA replication + RNA transcription => 40 ADP + 39.9969 Phosphate + 0.4846 PPi + 40 H+ + 0.00309647 Dimethylbenzimidazole + 0.00309647 Cobinamide + Biomass + 0.00309647 apo-ACP + 0.0250106 Peptidoglycan polymer (n-1 subunits)